A KEGG organism pathway
Organism: Austrofundulus limnaeus (annual killifish) (Eukaryotes > Animals > Fishes > other Teleostei)
Projected from a reference pathway through KEGG orthologs, so not all of it need apply to this organism.

[Reaction sequence 1]
(1) Lactosylceramide => GM3. CMP-N-acetylneuraminate + Lactosylceramide <=> CMP + GM3 (R05937, EC 2.4.3.9). Catalysed by lactosylceramide alpha-2,3-sialyltransferase (sialyltransferase 9): st3gal5 (106533017).
(2) GM3 => GD3. CMP-N-acetylneuraminate + GM3 <=> CMP + GD3 (R05940, EC 2.4.3.8). Catalysed by alpha-N-acetylneuraminate alpha-2,8-sialyltransferase (sialyltransferase 8A): st8sia1 (106533543).
(3) GD3 => GT3. CMP-N-acetylneuraminate + GD3 <=> CMP + GT3 (R05947, EC 2.4.3.8). Catalysed by alpha-N-acetyl-neuraminate alpha-2,8-sialyltransferase (sialyltransferase 8E): st8sia5 (106516261); alpha-N-acetylneuraminate alpha-2,8-sialyltransferase (sialyltransferase 8A): st8sia1.

[Further reactions]
Lactosylceramide => GA2. UDP-N-acetyl-D-galactosamine + Lactosylceramide <=> UDP + GA2 (R05938, EC 2.4.1.92). Catalysed by (N-Acetylneuraminyl)-galactosylglucosylceramide N-acetylgalactosaminyltransferase: b4galnt1b (106518031), b4galnt1a (106524945).
GA2 => Asialo-GM1. UDP-D-galactose + GA2 <=> UDP + Asialo-GM1 (R05956, EC 2.4.1.62). Catalysed by ganglioside galactosyltransferase: b3galt4 (106522851).
Asialo-GM1 => GM1b. CMP-N-acetylneuraminate + Asialo-GM1 <=> CMP + GM1b (R05957, EC 2.4.3.2). Catalysed by beta-galactoside alpha-2,3-sialyltransferase (sialyltransferase 4B): st3gal2 (106526110).
GM1b => GD1c. CMP-N-acetylneuraminate + GM1b <=> CMP + GD1c (R05958). Catalysed by alpha-N-acetyl-neuraminate alpha-2,8-sialyltransferase (sialyltransferase 8E): st8sia5.
GM1b => GD1a. CMP-N-acetylneuraminate + GM1b <=> CMP + GD1a (R05959, EC 2.4.3.7). Catalysed by N-acetylgalactosaminide alpha-2,6-sialyltransferase (sialyltransferase 7C): st6galnac3 (106520778); N-acetylgalactosaminide alpha-2,6-sialyltransferase (sialyltransferase 7D): st6galnac4 (106516293); N-acetylgalactosaminide alpha-2,6-sialyltransferase (sialyltransferase 7E): st6galnac5b (106513885), st6galnac5a (106520776); N-acetylgalactosaminide alpha-2,6-sialyltransferase (sialyltransferase 7F): st6galnac6 (106516296).
GM3 => GM2. UDP-N-acetyl-D-galactosamine + GM3 <=> UDP + GM2 (R05939, EC 2.4.1.92). Catalysed by (N-Acetylneuraminyl)-galactosylglucosylceramide N-acetylgalactosaminyltransferase: b4galnt1b, b4galnt1a.
GM2 => GM1. UDP-D-galactose + GM2 <=> UDP + GM1 (R05941, EC 2.4.1.62). Catalysed by ganglioside galactosyltransferase: b3galt4.
GM1 => GD1a. CMP-N-acetylneuraminate + GM1 <=> CMP + GD1a (R05942, EC 2.4.3.2). Catalysed by beta-galactoside alpha-2,3-sialyltransferase (sialyltransferase 4B): st3gal2.
GD1a => GT1a. CMP-N-acetylneuraminate + GD1a <=> CMP + GT1a (R05943, EC 2.4.3.-). Catalysed by alpha-N-acetyl-neuraminate alpha-2,8-sialyltransferase (sialyltransferase 8E): st8sia5.
GD1a => GT1aalpha. CMP-N-acetylneuraminate + GD1a <=> CMP + GT1aalpha (R05945). Catalysed by N-acetylgalactosaminide alpha-2,6-sialyltransferase (sialyltransferase 7F): st6galnac6.
GM1 => GM2. GM1 + H2O <=> GM2 + D-Galactose (R06010, EC 3.2.1.23). Catalysed by beta-galactosidase: glb1 (106517036).
GM2 => GM3. GM2 + H2O <=> GM3 + N-Acetyl-D-galactosamine (R06004, EC 3.2.1.52). Catalysed by hexosaminidase: hexb (106510822), hexa (106514396).
GD3 => GD2. UDP-N-acetyl-D-galactosamine + GD3 <=> UDP + GD2 (R05946, EC 2.4.1.92). Catalysed by (N-Acetylneuraminyl)-galactosylglucosylceramide N-acetylgalactosaminyltransferase: b4galnt1b, b4galnt1a.
GD2 => GD1b. UDP-D-galactose + GD2 <=> UDP + GD1b (R05948, EC 2.4.1.62). Catalysed by ganglioside galactosyltransferase: b3galt4.
GD1b => GT1b. CMP-N-acetylneuraminate + GD1b <=> CMP + GT1b (R05949, EC 2.4.3.2). Catalysed by beta-galactoside alpha-2,3-sialyltransferase (sialyltransferase 4B): st3gal2.
GT1b => GQ1b. CMP-N-acetylneuraminate + GT1b <=> CMP + GQ1b (R05950, EC 2.4.99.-). Catalysed by alpha-N-acetyl-neuraminate alpha-2,8-sialyltransferase (sialyltransferase 8E): st8sia5.
GT1b => GQ1balpha. CMP-N-acetylneuraminate + GT1b <=> CMP + GQ1balpha (R05951). Catalysed by N-acetylgalactosaminide alpha-2,6-sialyltransferase (sialyltransferase 7F): st6galnac6.
GT3 => GT2. UDP-N-acetyl-D-galactosamine + GT3 <=> UDP + GT2 (R05952, EC 2.4.1.92). Catalysed by (N-Acetylneuraminyl)-galactosylglucosylceramide N-acetylgalactosaminyltransferase: b4galnt1b, b4galnt1a.
GT2 => GT1c. UDP-D-galactose + GT2 <=> UDP + GT1c (R05953, EC 2.4.1.62). Catalysed by ganglioside galactosyltransferase: b3galt4.

[Other genes on the map]
slc33a1 (106520614): acetyl-coenzyme A transporter 1 [K03372; EC 2.3.1.-]

This pathway is Glycosphingolipid biosynthesis - ganglio series - Austrofundulus limnaeus (annual killifish).
KEGG pathway alim00604
Class: Metabolism > Glycan biosynthesis and metabolism

[Modules complete in this genome]
Glycosphingolipid biosynthesis, ganglio series, LacCer => GT3 (M00069)
